MapMan bin: Enzyme classification (part 2 of 2)
Species: Medicago truncatula
Database: MapMan bin assignment (PLAZA 5.0)
Identifier: 50
Child terms with annotated genes: Enzyme classification > EC_1 oxidoreductases (724); Enzyme classification > EC_2 transferases (996); Enzyme classification > EC_3 hydrolases (321); Enzyme classification > EC_4 lyases (46); Enzyme classification > EC_5 isomerases (11); Enzyme classification > EC_6 ligases (8)

Enzyme classification > EC_2 transferases, continued:
Medtr3g450710 Medtr3g460960 Medtr3g465590 Medtr3g465870 Medtr3g465950 Medtr3g467030 Medtr3g467270 Medtr3g467560 Medtr3g479470 Medtr3g479490 Medtr3g479520 Medtr3g479610 Medtr3g479620 Medtr4g007460 Medtr4g010550 Medtr4g010830 Medtr4g011240 Medtr4g013050 Medtr4g016490 Medtr4g018820 Medtr4g022290 Medtr4g022670 Medtr4g022720 Medtr4g022760 Medtr4g022800
Medtr4g022825 Medtr4g023500 Medtr4g024020 Medtr4g025570 Medtr4g027305 Medtr4g031800 Medtr4g033015 Medtr4g033085 Medtr4g033150 Medtr4g033170 Medtr4g033200 Medtr4g036695 Medtr4g038440 Medtr4g044393 Medtr4g044663 Medtr4g045853 Medtr4g055110 Medtr4g057260 Medtr4g059370 Medtr4g061330 Medtr4g061550 Medtr4g061570 Medtr4g061860 Medtr4g063935 Medtr4g063945
Medtr4g064987 Medtr4g068740 Medtr4g073220 Medtr4g073230 Medtr4g076670 Medtr4g077960 Medtr4g079160 Medtr4g079250 Medtr4g079270 Medtr4g080160 Medtr4g084060 Medtr4g084670 Medtr4g087510 Medtr4g087520 Medtr4g088190 Medtr4g088200 Medtr4g088945 Medtr4g088975 Medtr4g091800 Medtr4g092520 Medtr4g092530 Medtr4g092550 Medtr4g092560 Medtr4g094040 Medtr4g094220
Medtr4g094825 Medtr4g094828 Medtr4g094832 Medtr4g094835 Medtr4g094838 Medtr4g094842 Medtr4g094920 Medtr4g095008 Medtr4g097640 Medtr4g097670 Medtr4g097700 Medtr4g097810 Medtr4g098820 Medtr4g101620 Medtr4g103850 Medtr4g108250 Medtr4g114240 Medtr4g114250 Medtr4g114270 Medtr4g114280 Medtr4g117020 Medtr4g117030 Medtr4g117040 Medtr4g117800 Medtr4g117890
Medtr4g117950 Medtr4g117960 Medtr4g117980 Medtr4g118000 Medtr4g118355 Medtr4g123480 Medtr4g123490 Medtr4g123553 Medtr4g126920 Medtr4g126930 Medtr4g128400 Medtr4g128410 Medtr4g128570 Medtr4g128580 Medtr4g128590 Medtr4g129270 Medtr4g485590 Medtr4g485640 Medtr5g004940 Medtr5g006160 Medtr5g007590 Medtr5g007770 Medtr5g013070 Medtr5g013130 Medtr5g013270
Medtr5g013420 Medtr5g015770 Medtr5g016480 Medtr5g016660 Medtr5g019580 Medtr5g020940 Medtr5g024410 Medtr5g025180 Medtr5g025880 Medtr5g026320 Medtr5g027210 Medtr5g029100 Medtr5g029670 Medtr5g029800 Medtr5g031830 Medtr5g031840 Medtr5g031860 Medtr5g032010 Medtr5g035560 Medtr5g035580 Medtr5g039900 Medtr5g040030 Medtr5g045960 Medtr5g045970 Medtr5g046110
Medtr5g049520 Medtr5g055667 Medtr5g057345 Medtr5g057660 Medtr5g058090 Medtr5g058320 Medtr5g064240 Medtr5g066390 Medtr5g066410 Medtr5g067170 Medtr5g067310 Medtr5g068290 Medtr5g070040 Medtr5g070090 Medtr5g072500 Medtr5g072810 Medtr5g072820 Medtr5g072830 Medtr5g072840 Medtr5g072850 Medtr5g072860 Medtr5g074540 Medtr5g074580 Medtr5g074600 Medtr5g074610
Medtr5g074680 Medtr5g075440 Medtr5g076700 Medtr5g079540 Medtr5g081320 Medtr5g081960 Medtr5g082320 Medtr5g082380 Medtr5g084850 Medtr5g084870 Medtr5g084900 Medtr5g087340 Medtr5g087370 Medtr5g087620 Medtr5g089440 Medtr5g089890 Medtr5g090580 Medtr5g090600 Medtr5g090610 Medtr5g090620 Medtr5g090630 Medtr5g090650 Medtr5g090660 Medtr5g090670 Medtr5g090690
Medtr5g090700 Medtr5g090810 Medtr5g090830 Medtr5g090880 Medtr5g091730 Medtr5g094380 Medtr5g096530 Medtr5g098170 Medtr5g098930 Medtr5g098960 Medtr5g464760 Medtr5g464810 Medtr6g004440 Medtr6g005600 Medtr6g005660 Medtr6g006200 Medtr6g006880 Medtr6g011340 Medtr6g013435 Medtr6g013440 Medtr6g013450 Medtr6g013680 Medtr6g013890 Medtr6g013900 Medtr6g013920
Medtr6g013960 Medtr6g013990 Medtr6g014000 Medtr6g014020 Medtr6g014040 Medtr6g014050 Medtr6g014150 Medtr6g014160 Medtr6g014170 Medtr6g014185 Medtr6g014186 Medtr6g014187 Medtr6g014190 Medtr6g014195 Medtr6g014200 Medtr6g014220 Medtr6g014240 Medtr6g014250 Medtr6g014270 Medtr6g014290 Medtr6g014300 Medtr6g014310 Medtr6g015310 Medtr6g015315 Medtr6g015320
Medtr6g015815 Medtr6g015830 Medtr6g015850 Medtr6g016815 Medtr6g023665 Medtr6g029470 Medtr6g029530 Medtr6g033055 Medtr6g033085 Medtr6g033615 Medtr6g033625 Medtr6g033660 Medtr6g033675 Medtr6g033725 Medtr6g033895 Medtr6g034495 Medtr6g035185 Medtr6g035265 Medtr6g035295 Medtr6g036650 Medtr6g036870 Medtr6g037350 Medtr6g038200 Medtr6g038220 Medtr6g038230
Medtr6g038240 Medtr6g038300 Medtr6g042310 Medtr6g045030 Medtr6g045307 Medtr6g045553 Medtr6g052375 Medtr6g052970 Medtr6g052990 Medtr6g055680 Medtr6g056070 Medtr6g060280 Medtr6g060290 Medtr6g061200 Medtr6g061270 Medtr6g065920 Medtr6g068970 Medtr6g069030 Medtr6g073003 Medtr6g074480 Medtr6g078850 Medtr6g082700 Medtr6g082810 Medtr6g082830 Medtr6g082860
Medtr6g082870 Medtr6g082890 Medtr6g082930 Medtr6g082950 Medtr6g083210 Medtr6g083270 Medtr6g083290 Medtr6g083300 Medtr6g083740 Medtr6g083760 Medtr6g083780 Medtr6g083980 Medtr6g088320 Medtr6g088770 Medtr6g090615 Medtr6g445600 Medtr6g453220 Medtr6g463630 Medtr6g463700 Medtr6g471820 Medtr6g488280 Medtr7g007550 Medtr7g007560 Medtr7g007620 Medtr7g007630
Medtr7g007680 Medtr7g007710 Medtr7g009940 Medtr7g009970 Medtr7g010000 Medtr7g010010 Medtr7g011470 Medtr7g011900 Medtr7g011990 Medtr7g012020 Medtr7g012040 Medtr7g012070 Medtr7g012090 Medtr7g012120 Medtr7g012580 Medtr7g013180 Medtr7g013200 Medtr7g013220 Medtr7g013240 Medtr7g013260 Medtr7g013350 Medtr7g013680 Medtr7g013850 Medtr7g014160 Medtr7g014200
Medtr7g014230 Medtr7g014250 Medtr7g014330 Medtr7g014360 Medtr7g014610 Medtr7g014620 Medtr7g014630 Medtr7g015290 Medtr7g015320 Medtr7g015620 Medtr7g015750 Medtr7g015760 Medtr7g015780 Medtr7g015800 Medtr7g015850 Medtr7g015860 Medtr7g018130 Medtr7g020850 Medtr7g022160 Medtr7g026850 Medtr7g026860 Medtr7g033125 Medtr7g039550 Medtr7g046490 Medtr7g047030
Medtr7g047270 Medtr7g052480 Medtr7g055710 Medtr7g056087 Medtr7g056090 Medtr7g056533 Medtr7g056620 Medtr7g056653 Medtr7g056657 Medtr7g058840 Medtr7g060570 Medtr7g061220 Medtr7g067120 Medtr7g067330 Medtr7g067510 Medtr7g068150 Medtr7g068190 Medtr7g069400 Medtr7g070583 Medtr7g070610 Medtr7g070660 Medtr7g070740 Medtr7g070760 Medtr7g070780 Medtr7g070800
Medtr7g070810 Medtr7g070860 Medtr7g070870 Medtr7g070910 Medtr7g070930 Medtr7g070940 Medtr7g070995 Medtr7g071040 Medtr7g071050 Medtr7g073540 Medtr7g073580 Medtr7g078070 Medtr7g078340 Medtr7g080900 Medtr7g080935 Medtr7g080940 Medtr7g080950 Medtr7g080960 Medtr7g081840 Medtr7g082110 Medtr7g082280 Medtr7g082300 Medtr7g082360 Medtr7g082380 Medtr7g082400
Medtr7g082430 Medtr7g082460 Medtr7g082470 Medtr7g082490 Medtr7g082510 Medtr7g083960 Medtr7g083970 Medtr7g084090 Medtr7g084330 Medtr7g084350 Medtr7g084620 Medtr7g084750 Medtr7g084760 Medtr7g084770 Medtr7g085860 Medtr7g085930 Medtr7g085970 Medtr7g085990 Medtr7g086000 Medtr7g087110 Medtr7g087510 Medtr7g092880 Medtr7g093530 Medtr7g096740 Medtr7g102450
Medtr7g102460 Medtr7g102490 Medtr7g102520 Medtr7g102550 Medtr7g102560 Medtr7g103420 Medtr7g108420 Medtr7g110610 Medtr7g113180 Medtr7g114470 Medtr7g114490 Medtr7g114510 Medtr7g114520 Medtr7g114550 Medtr7g114560 Medtr7g114960 Medtr7g116400 Medtr7g116650 Medtr7g117170 Medtr7g117405 Medtr7g118110 Medtr7g118300 Medtr7g118310 Medtr7g118320 Medtr7g407090
Medtr7g407130 Medtr7g445530 Medtr7g445600 Medtr7g445710 Medtr7g446190 Medtr7g450730 Medtr7g451040 Medtr7g470610 Medtr7g481590 Medtr7g481630 Medtr8g006220 Medtr8g006230 Medtr8g006260 Medtr8g006270 Medtr8g006710 Medtr8g006730 Medtr8g007565 Medtr8g007570 Medtr8g007585 Medtr8g007650 Medtr8g007660 Medtr8g008970 Medtr8g008990 Medtr8g009050 Medtr8g009055
Medtr8g009063 Medtr8g009067 Medtr8g009073 Medtr8g009660 Medtr8g009840 Medtr8g011370 Medtr8g011410 Medtr8g011440 Medtr8g012630 Medtr8g012635 Medtr8g012650 Medtr8g012730 Medtr8g012745 Medtr8g012750 Medtr8g013055 Medtr8g014380 Medtr8g014690 Medtr8g014700 Medtr8g014730 Medtr8g014740 Medtr8g014760 Medtr8g014790 Medtr8g014860 Medtr8g014930 Medtr8g014970
Medtr8g015010 Medtr8g015040 Medtr8g015100 Medtr8g015150 Medtr8g015170 Medtr8g015190 Medtr8g015200 Medtr8g015290 Medtr8g015340 Medtr8g020640 Medtr8g020690 Medtr8g020700 Medtr8g021233 Medtr8g024160 Medtr8g027870 Medtr8g027885 Medtr8g028110 Medtr8g028115 Medtr8g028755 Medtr8g028895 Medtr8g030500 Medtr8g032950 Medtr8g035720 Medtr8g036870 Medtr8g038710
Medtr8g040250 Medtr8g040315 Medtr8g040410 Medtr8g040430 Medtr8g040490 Medtr8g040520 Medtr8g040710 Medtr8g040730 Medtr8g040820 Medtr8g041220 Medtr8g041670 Medtr8g041770 Medtr8g041790 Medtr8g041820 Medtr8g042370 Medtr8g043470 Medtr8g044140 Medtr8g044930 Medtr8g044940 Medtr8g047160 Medtr8g047210 Medtr8g047220 Medtr8g047230 Medtr8g051540 Medtr8g051600
Medtr8g051640 Medtr8g051850 Medtr8g051890 Medtr8g052050 Medtr8g052060 Medtr8g052080 Medtr8g052120 Medtr8g052170 Medtr8g052190 Medtr8g052200 Medtr8g052290 Medtr8g052420 Medtr8g052490 Medtr8g052513 Medtr8g052517 Medtr8g052570 Medtr8g056740 Medtr8g057660 Medtr8g059425 Medtr8g063470 Medtr8g063790 Medtr8g064180 Medtr8g064400 Medtr8g064870 Medtr8g064880
Medtr8g066190 Medtr8g066200 Medtr8g066210 Medtr8g066280 Medtr8g067630 Medtr8g068330 Medtr8g068340 Medtr8g068360 Medtr8g068570 Medtr8g068580 Medtr8g068590 Medtr8g068600 Medtr8g068620 Medtr8g068690 Medtr8g068730 Medtr8g068740 Medtr8g068750 Medtr8g068760 Medtr8g068870 Medtr8g074550 Medtr8g074920 Medtr8g076900 Medtr8g077030 Medtr8g077040 Medtr8g077590
Medtr8g079950 Medtr8g079970 Medtr8g079980 Medtr8g081040 Medtr8g081120 Medtr8g083280 Medtr8g083290 Medtr8g083300 Medtr8g086010 Medtr8g087910 Medtr8g088590 Medtr8g088745 Medtr8g088760 Medtr8g090100 Medtr8g102220 Medtr8g102910 Medtr8g102960 Medtr8g104520 Medtr8g105740 Medtr8g106970 Medtr8g442270 Medtr8g442290 Medtr8g442300 Medtr8g442310 Medtr8g442340
Medtr8g442370 Medtr8g442460 Medtr8g445940 Medtr8g445960 Medtr8g461120 Medtr8g461230 Medtr8g461250 Medtr8g461270 Medtr8g464430 Medtr8g464440 Medtr8g465590 Medtr8g465670 Medtr8g467580 Medtr8g467590 Medtr8g468620 Medtr8g468710 Medtr8g469570 Medtr8g469650 Medtr8g469860 Medtr8g470170 Medtr8g470370

Enzyme classification > EC_3 hydrolases (321):
Medtr5g081720 Medtr8g086470 Medtr4g073660 Medtr5g042400 Medtr2g058670 Medtr1g022160 Medtr5g071520 Medtr6g028090 Medtr2g015920 Medtr3g084360 Medtr0110s0040 Medtr6g078450 Medtr7g078630 Medtr4g066580 Medtr2g086530 Medtr8g072360 Medtr1g094680 Medtr7g056747 Medtr0024s0320 Medtr3g116510 Medtr2g095700 Medtr7g068910 Medtr4g058005 Medtr7g088550 Medtr7g092470
Medtr0931s0010 Medtr3g083170 Medtr3g110320 Medtr7g085090 Medtr3g115030 Medtr6g088885 Medtr1g100040 Medtr6g028110 Medtr7g035415 Medtr6g028120 Medtr1g100050 Medtr2g015850 Medtr2g039800 Medtr4g088155 Medtr1g023810 Medtr6g078330 Medtr3g026620 Medtr1g013740 Medtr5g022590 Medtr4g117000 Medtr1g086030 Medtr7g081350 Medtr8g038650 Medtr8g028725 Medtr1g078410
Medtr3g029560 Medtr7g072390 Medtr8g010080 Medtr8g105550 Medtr1g084820 Medtr3g028720 Medtr4g066630 Medtr8g010040 Medtr7g078600 Medtr0110s0020 Medtr4g076440 Medtr4g116920 Medtr6g069140 Medtr8g009810 Medtr4g120730 Medtr2g435340 Medtr4g084050 Medtr1g060850 Medtr1g077480 Medtr7g085120 Medtr4g072790 Medtr5g015720 Medtr4g096870 Medtr4g076490 Medtr7g113910
Medtr1g038920 Medtr7g026340 Medtr4g124440 Medtr4g076430 Medtr2g019345 Medtr8g008700 Medtr4g036775 Medtr3g063030 Medtr6g086625 Medtr7g007760 Medtr4g069940 Medtr1g077520 Medtr4g016920 Medtr6g477780 Medtr2g027560 Medtr0400s0010 Medtr4g113990 Medtr2g032710 Medtr4g083000 Medtr4g094715 Medtr8g010050 Medtr2g042740 Medtr6g086575 Medtr4g126080 Medtr7g078580
Medtr4g126330 Medtr7g085180 Medtr2g098520 Medtr1g047390 Medtr6g032820 Medtr4g083660 Medtr3g076590 Medtr7g085390 Medtr8g072340 Medtr4g065077 Medtr5g044000 Medtr7g078680 Medtr4g076500 Medtr7g085200 Medtr3g094160 Medtr2g034440 Medtr3g062950 Medtr1g009480 Medtr4g112025 Medtr7g084030 Medtr7g033860 Medtr3g033790 Medtr7g052230 Medtr4g084480 Medtr3g062940
Medtr5g069850 Medtr7g110710 Medtr1g077060 Medtr7g068900 Medtr6g028080 Medtr4g066280 Medtr4g116990 Medtr8g099775 Medtr4g010200 Medtr2g043200 Medtr5g056160 Medtr3g110280 Medtr1g013150 Medtr1g052175 Medtr2g016180 Medtr7g110050 Medtr6g078380 Medtr1g082890 Medtr6g033000 Medtr4g093620 Medtr8g008765 Medtr4g084190 Medtr5g058430 Medtr4g104690 Medtr2g016270
Medtr4g081530 Medtr6g078180 Medtr2g029170 Medtr2g090890 Medtr8g010110 Medtr1g102230 Medtr2g016380 Medtr4g090610 Medtr3g082370 Medtr2g030000 Medtr3g054320 Medtr7g075520 Medtr7g084040 Medtr3g026400 Medtr4g105480 Medtr4g120320 Medtr5g088880 Medtr8g087510 Medtr4g036220 Medtr7g051610 Medtr3g031770 Medtr1g042360 Medtr1g099850 Medtr1g100060 Medtr4g066240
Medtr7g053500 Medtr7g086240 Medtr8g065010 Medtr1g060860 Medtr4g076470 Medtr3g084380 Medtr7g081370 Medtr8g010070 Medtr8g007320 Medtr3g098650 Medtr5g026610 Medtr1g015920 Medtr3g095050 Medtr2g012440 Medtr7g053220 Medtr8g102340 Medtr5g069740 Medtr2g103650 Medtr8g010090 Medtr7g072360 Medtr4g066210 Medtr4g117040 Medtr8g092070 Medtr5g034090 Medtr3g109700
Medtr1g010120 Medtr1g088630 Medtr6g028100 Medtr3g079750 Medtr1g015940 Medtr4g072340 Medtr4g075280 Medtr7g086030 Medtr4g117020 Medtr5g090160 Medtr1g025450 Medtr5g019600 Medtr0108s0030 Medtr5g056140 Medtr2g034480 Medtr5g069800 Medtr4g066330 Medtr1g053320 Medtr7g073640 Medtr7g051650 Medtr8g030930 Medtr7g086010 Medtr1g025370 Medtr8g065030 Medtr8g098840
Medtr4g008660 Medtr1g013730 Medtr3g438050 Medtr1g052165 Medtr5g013020 Medtr5g025280 Medtr8g012400 Medtr2g098540 Medtr7g079260 Medtr1g056640 Medtr4g034020 Medtr2g006200 Medtr4g076255 Medtr7g072370 Medtr4g114850 Medtr1g040725 Medtr2g058840 Medtr8g031180 Medtr1g088610 Medtr7g078310 Medtr1g110510 Medtr3g449590 Medtr2g435640 Medtr5g056560 Medtr1g026380
Medtr2g047960 Medtr8g103840 Medtr6g026810 Medtr5g043350 Medtr8g031580 Medtr2g015930 Medtr1g088160 Medtr2g054680 Medtr4g015460 Medtr4g066590 Medtr7g079130 Medtr4g052970 Medtr6g048610 Medtr5g097860 Medtr1g086390 Medtr2g103830 Medtr5g042410 Medtr4g076450 Medtr4g066640 Medtr3g080410 Medtr7g085150 Medtr4g134280 Medtr3g108600 Medtr3g462820 Medtr7g113570
Medtr4g036680 Medtr1g007810 Medtr3g033810 Medtr4g126030 Medtr7g090870 Medtr4g067040 Medtr3g096330 Medtr8g077320 Medtr0157s0060 Medtr2g098790 Medtr8g075330 Medtr4g066340 Medtr6g014000 Medtr6g477770 Medtr4g015420 Medtr4g079440 Medtr1g042480 Medtr2g103410 Medtr1g052430 Medtr2g058640 Medtr3g026280 Medtr4g076570 Medtr1g012390 Medtr2g034470 Medtr5g063430
Medtr2g100040 Medtr7g079230 Medtr4g124980 Medtr4g083500 Medtr7g073650 Medtr3g008180 Medtr2g049400 Medtr1g063240 Medtr7g091840 Medtr7g113480 Medtr4g119775 Medtr1g026370 Medtr8g471000 Medtr5g068740 Medtr5g085580 Medtr4g023000 Medtr1g039010 Medtr0110s0030 Medtr3g007620 Medtr4g117030 Medtr7g051510

Enzyme classification > EC_4 lyases (46):
Medtr5g030050, Medtr7g090310, Medtr5g011400, Medtr7g490350, Medtr8g073530, Medtr2g058430, Medtr2g058450, Medtr2g058410, Medtr4g112650, Medtr8g074320, Medtr2g099030, Medtr2g042430, Medtr7g057340, Medtr4g112670, Medtr3g015080, Medtr4g112620, Medtr1g075865, Medtr2g042420, Medtr0927s0010, Medtr7g490330, Medtr6g077900, Medtr4g112840, Medtr0003s0530, Medtr5g091980, Medtr4g112630,
Medtr6g463260, Medtr5g019990, Medtr1g067450, Medtr6g060570, Medtr2g090730, Medtr7g057390, Medtr7g103620, Medtr5g081730, Medtr4g050190, Medtr8g074270, Medtr2g087780, Medtr8g074170, Medtr7g090320, Medtr7g090300, Medtr8g074210, Medtr1g041795, Medtr5g005670, Medtr5g077620, Medtr2g023980, Medtr1g115550, Medtr2g042370

Enzyme classification > EC_5 isomerases (11):
- Medtr0937s0020
- Medtr1g035360
- Medtr1g094065
- Medtr2g461260
- Medtr4g128840
- Medtr5g039210
- Medtr6g084140
- Medtr7g005745
- Medtr7g006260
- Medtr7g074570
- Medtr8g442420

Enzyme classification > EC_6 ligases (8):
- Medtr1g086600
- Medtr3g077340
- Medtr5g009360
- Medtr5g009350
- Medtr7g109830
- Medtr4g068670
- Medtr8g099420
- Medtr1g034360
